Iron-sulfur cluster biosynthesis in Photorhabdus namnaonensis

Class: Cofactor biosynthesis. Proteins placed by automatic annotation (unreviewed entries).

Member: cysteine desulfurase (EC 2.8.1.7). Genes: iscS_3 (Phpb_02105, A0A1B8YI30)
  (sulfur carrier)-H + L-cysteine = (sulfur carrier)-SH + L-alanine [RHEA:43892]
Member: cysteine desulfurase (EC 2.8.1.7); selenocysteine lyase (EC 4.4.1.16). Genes: sufS_2 (Phpb_03570, A0A1B8YED7)
  (sulfur carrier)-H + L-cysteine = (sulfur carrier)-SH + L-alanine [RHEA:43892]
  L-selenocysteine + AH2 = hydrogenselenide + L-alanine + A + H(+) [RHEA:11632]
Other members. Genes: sufE (Phpb_03571, A0A1B8YEK1)
